Organism: Promicromonospora sukumoe. Proteins placed by automatic annotation (unreviewed entries).

Sub-pathway: 2-amino-4-hydroxy-6-hydroxymethyl-7,8-dihydropteridine diphosphate from 7,8-dihydroneopterin triphosphate
Step 4 of 4: 2-amino-4-hydroxy-6-hydroxymethyldihydropteridine diphosphokinase (EC 2.7.6.3); dihydroneopterin aldolase (EC 4.1.2.25). Genes: FHX71_004400 (A0A7W3JCT6)
  6-hydroxymethyl-7,8-dihydropterin + ATP = (7,8-dihydropterin-6-yl)methyl diphosphate + AMP + H(+) [RHEA:11412]
  7,8-dihydroneopterin = 6-hydroxymethyl-7,8-dihydropterin + glycolaldehyde [RHEA:10540]

Sub-pathway: 7,8-dihydrofolate from 2-amino-4-hydroxy-6-hydroxymethyl-7,8-dihydropteridine diphosphate and 4-aminobenzoate
Step 1 of 2: dihydropteroate synthase (EC 2.5.1.15). Genes: FHX71_000321 (A0A7W3J565)
  (7,8-dihydropterin-6-yl)methyl diphosphate + 4-aminobenzoate = 7,8-dihydropteroate + diphosphate [RHEA:19949]

Sub-pathway: 5,6,7,8-tetrahydrofolate from 7,8-dihydrofolate
Step 1 of 1: dihydrofolate reductase (EC 1.5.1.3). Genes: FHX71_000328 (A0A7W3J4X7), FHX71_004310 (A0A7W3JCM0)
  (6S)-5,6,7,8-tetrahydrofolate + NADP(+) = 7,8-dihydrofolate + NADPH + H(+) [RHEA:15009]

Pathway: tetrahydrofolate biosynthesis (cofactor biosynthesis) in Promicromonospora sukumoe.
